One subsystem of Flavobacterium_frigidarium_A3_bc50_testmultiplegenomes (TheMEMOLab/SalmonMicrobialGenomeAtlas_SMGA), a genome-scale metabolic model of Flavobacterium frigidarium: 5 reactions and 4 genes.

1. Hydroxymethylglutaryl CoA synthase, EC 2.3.3.10
   CoA + H+ + Hydroxymethylglutaryl-CoA <=> Acetoacetyl-CoA + Acetyl-CoA + H2O  (cytosol)

2. Mevalonate Kinase (ATP) Cytosol
   ATP + (R)-mevalonate => (R)-5-phosphonatomevalonate(3-) + ADP + H+  (cytosol)
   Genes: Flavobacterium_frigidarium_A3_bc50__testmultiplegenomes.RAST.CDS.562

3. Phosphomevalonate Kinase, Cytosol
   (R)-5-phosphonatomevalonate(3-) + ATP => (R)-5-Diphosphomevalonate + ADP  (cytosol)
   Genes: Flavobacterium_frigidarium_A3_bc50__testmultiplegenomes.RAST.CDS.524

4. Diphosphomevalonate Decarboxylase, Cytosol
   (R)-5-Diphosphomevalonate + ATP => ADP + CO2 + Isopentenyl diphosphate + phosphate  (cytosol)
   Genes: Flavobacterium_frigidarium_A3_bc50__testmultiplegenomes.RAST.CDS.527

5. Isopentenyl-Diphosphate D-Isomerase, EC 5.3.3.2
   Isopentenyl diphosphate <=> Dimethylallyl diphosphate  (cytosol)
   Genes: Flavobacterium_frigidarium_A3_bc50__testmultiplegenomes.RAST.CDS.801

Genes: Flavobacterium_frigidarium_A3_bc50__testmultiplegenomes.RAST.CDS.527, Flavobacterium_frigidarium_A3_bc50__testmultiplegenomes.RAST.CDS.801, Flavobacterium_frigidarium_A3_bc50__testmultiplegenomes.RAST.CDS.562, Flavobacterium_frigidarium_A3_bc50__testmultiplegenomes.RAST.CDS.524

Subsystem: Squalene and cholesterol synthesis